Organism: Lactuca sativa
Source: MapMan bin assignment (PLAZA 5.0)

Genes assigned to this bin (1):
- Lsat_1_v5_gn_7_37341

MapMan bin: RNA processing > messenger ribonucleoparticle (mRNP) export > TREX-2 mRNP trafficking complex > component PCID2/Thp1
Identifier: 16.10.2.2
Parent bin: RNA processing > messenger ribonucleoparticle (mRNP) export > TREX-2 mRNP trafficking complex
